Biosynthesis of unsaturated fatty acids - Congregibacter variabilis
KEGG pathway cvb01040
Organism: Congregibacter variabilis (Prokaryotes > Bacteria > other Gammaproteobacteria > Congregibacter)
The steps and any description are KEGG's general ones. This genome's genes are matched to them by orthology.
Class: Metabolism > Lipid metabolism

Reactions:
Palmitoyl-CoA => Hexadecanoic acid. Palmitoyl-CoA + H2O <=> CoA + Hexadecanoic acid (R01274, EC 3.1.2.2, 3.1.2.20, 3.1.2.-). Catalysed by acyl-CoA thioesterase I: R0135_02095; acyl-CoA thioesterase II: R0135_16680; acyl-CoA thioesterase: R0135_11595.
Stearoyl-CoA => Oleoyl-CoA. Stearoyl-CoA + 2 Ferrocytochrome b5 + Oxygen + 2 H+ <=> Oleoyl-CoA + 2 Ferricytochrome b5 + 2 H2O (R02222, EC 1.14.19.1). Catalysed by stearoyl-CoA desaturase (Delta-9 desaturase): R0135_09275.
Palmitoyl-CoA => Palmitoleoyl-CoA. Palmitoyl-CoA + 2 Ferrocytochrome b5 + Oxygen + 2 H+ <=> Palmitoleoyl-CoA + 2 Ferricytochrome b5 + 2 H2O (R12173, EC 1.14.19.1). Catalysed by stearoyl-CoA desaturase (Delta-9 desaturase): R0135_09275.
